One subsystem of EMBL GEMs Chryseobacterium aquaticum KCTC 12483, a genome-scale metabolic model of Chryseobacterium aquaticum KCTC 12483: 4 reactions and 3 genes.
The model file names no subsystems; reactions are grouped by the subsystem or pathway that their identifiers have in BiGG, VMH, KEGG or MetaCyc, so a group may be only a fragment of its pathway.

1. DCMP deaminase, EC 3.5.4.12
   DCMP + H+ + H2O <-> DUMP + Ammonium  (cytosol)
   Genes: WP_050378411.1

2. ITP:cytidine 5'-phosphotransferase, EC 2.7.1.48
   Cytidine + ITP -> CMP + H+ + IDP  (cytosol)
   Genes: WP_056014706.1

3. Pyruvate kinase(5), EC 2.7.1.40
   H+ + IDP + Phosphoenolpyruvate -> ITP + Pyruvate  (cytosol)
   Genes: WP_050377457.1

4. Uridine kinase (ITP:Uridine), EC 2.7.1.48
   ITP + Uridine -> H+ + IDP + UMP  (cytosol)
   Genes: WP_056014706.1

Genes: WP_050378411.1, WP_056014706.1, WP_050377457.1

Subsystem: Pyrimidine metabolism